Amino acid metabolism > degradation > cysteine
Saccharum spontaneum, MapMan bin assignment (PLAZA 5.0)

Identifier: 4.2.6
Parent bin: Amino acid metabolism > degradation
Child terms with annotated genes: Amino acid metabolism > degradation > cysteine > mercaptopyruvate sulfurtransferase (8); Amino acid metabolism > degradation > cysteine > sulfur dioxygenase (3); Amino acid metabolism > degradation > cysteine > cysteine desulfhydrase (5)

Amino acid metabolism > degradation > cysteine > mercaptopyruvate sulfurtransferase (8):
Sspon.02G0045020-1B, Sspon.02G0030830-1A, Sspon.04G0017580-1A, Sspon.02G0030830-4D, Sspon.04G0017580-2C, Sspon.02G0030830-2B, Sspon.04G0017550-4D, Sspon.02G0030830-3C

Amino acid metabolism > degradation > cysteine > sulfur dioxygenase (3):
Sspon.03G0009370-2B, Sspon.03G0009370-3C, Sspon.03G0009390-4D

Amino acid metabolism > degradation > cysteine > cysteine desulfhydrase (5):
- Sspon.03G0034520-2C
- Sspon.03G0034520-3D
- Sspon.03G0034520-1P
- Sspon.03G0034520-1T
- Sspon.03G0034520-1B
